Lrig1
Organism: Rattus norvegicus

Receptors in cell-cell communication lists:
Egfr: listed by ConnectomeDB2025; inferred from the human pair; PMID 16847455
Vsir: listed by ConnectomeDB2025; inferred from the human pair; PMID 38758807